Predicted complex EFCAB14-GRAMD1A-GRAMD1C-GRAMD2A and others
Organism: Homo sapiens
Complex Portal accession: CPX-21352

Components:
EFCAB14 (EF-hand calcium-binding domain-containing protein 14, UniProt O75071)
GRAMD2A (GRAM domain-containing protein 2A, UniProt Q8IUY3)
GRAMD1C (Protein Aster-C, UniProt Q8IYS0)
GRAMD1A (Protein Aster-A, UniProt Q96CP6)
GRAMD2B (GRAM domain-containing protein 2B, UniProt Q96HH9)

hu.MAP: huMAP3_01590.1
Evidence: machine learning method evidence used in automatic assertion (ECO:0008004)